Glycoside Hydrolase family GH43_34
==================================

CAZy family.
Mechanism: Inverting e
Clan: GH-F
3D Structure Status: 5-fold β-propeller
Catalytic Nucleophile/Base: Asp
Catalytic Proton Donor: Glu
Note: Many members have been assigned to subfamilies as described by Mewis et al. (2016) Appl. Environm. Microbiol. 82:1686-1692 (PMID: 26729713).

Activities (name, then the residues and bonds around the reacting bond, then the reactant):
EC 3.2.1.55: a-L-arabinofuranosidase [aLAraf 1,X alcohol H2O
EC 3.2.1.146: b-galactofuranosidase [bDGalf 1,X alcohol H2O
Characterized enzymes:
β-D-galactofuranosidase (Xsa_3;Bovatus_03644; revised model of BACOVA_03336 ZP_02066340.1), EC 3.2.1.146 - Bacteroides ovatus ATCC 8483; GenBank ALJ48250.1
α-L-arabinofuranosidase (BT3675; BT_3675), EC 3.2.1.55 - Bacteroides thetaiotaomicron VPI-5482; GenBank AAO78780.1; UniProt Q8A1I6; PDB 3QZ4
[grape RGII] α-L-arabinofuranosidase 43F (cleaves L-Araf-α-1,3-D-GalA) (BtAbf43F; BT3662; BT_3662) (Abf43F), EC 3.2.1.55 - Bacteroides thetaiotaomicron VPI-5482; GenBank AAO78767.1; UniProt Q8A1J9; PDB 5MSX
β-D-galactofuranosidase (Pjdr2_0435), EC 3.2.1.146 - Paenibacillus sp. JDR-2; GenBank ACS99115.1; UniProt C6CSG3
multimodular arabinanase Abf43A-Abf43B-Abf43C (Abn43A), EC 3.2.1.55 - Ruminiclostridium josui JCM 17888; GenBank BBA94052.1; UniProt A0A2Z5U6M1